CEACAM8
Organism: Pan troglodytes

Receptors in cell-cell communication lists:
- CEACAM1: listed by ConnectomeDB2025; inferred from the human pair; PMID 24743304
- CEACAM6: listed by ConnectomeDB2025; inferred from the human pair; PMID 11590190